Organism: Methanocaldococcus infernus ME. Proteins placed by automatic annotation (unreviewed entries).

Member: dihydroneopterin aldolase (EC 4.1.2.25). Genes: mptD (Metin_0214, D5VQN2)
  7,8-dihydroneopterin = 6-hydroxymethyl-7,8-dihydropterin + glycolaldehyde [RHEA:10540]
Member: 2-amino-4-hydroxy-6-hydroxymethyldihydropteridine diphosphokinase (EC 2.7.6.3). Genes: mptE (Metin_0193, D5VQL1)
  6-hydroxymethyl-7,8-dihydropterin + ATP = (7,8-dihydropterin-6-yl)methyl diphosphate + AMP + H(+) [RHEA:11412]
Member: GTP cyclohydrolase IV (EC 3.5.4.39). Genes: mptA (Metin_0324, D5VQZ1)
  GTP + H2O = 7,8-dihydroneopterin 2',3'-cyclic phosphate + formate + diphosphate + H(+) [RHEA:25860]
Member: beta-ribofuranosylphenol 5'-phosphate synthase (EC 2.4.2.54). Genes: Metin_0374 (D5VR41)
  5-phospho-alpha-D-ribose 1-diphosphate + 4-hydroxybenzoate + H(+) = 4-(beta-D-ribofuranosyl)phenol 5'-phosphate + CO2 + diphosphate [RHEA:48556]

Pathway: 5,6,7,8-tetrahydromethanopterin biosynthesis (cofactor biosynthesis) in Methanocaldococcus infernus ME.
